MapMan bin: Phytohormone action > signalling peptides > NCRP (non-cysteine-rich-peptide) category > GLV/RGF/CLEL-peptide activity
Species: Lotus japonicus
Database: MapMan bin assignment (MapMan store resource 543)
Identifier: 11.10.1.8
Parent bin: Phytohormone action > signalling peptides > NCRP (non-cysteine-rich-peptide) category
Child terms with annotated genes: Phytohormone action > signalling peptides > NCRP (non-cysteine-rich-peptide) category > GLV/RGF/CLEL-peptide activity > RGF-precursor polypeptide (8); Phytohormone action > signalling peptides > NCRP (non-cysteine-rich-peptide) category > GLV/RGF/CLEL-peptide activity > RGF-peptide receptor (RGFR) (6)

Phytohormone action > signalling peptides > NCRP (non-cysteine-rich-peptide) category > GLV/RGF/CLEL-peptide activity > RGF-precursor polypeptide (8):
lotjagi1g1v0602000 lotjagi2g1v0289700 lotjagi2g1v0290600 lotjagi2g1v0424400 lotjagi3g1v0206900 lotjagi4g1v0257800 lotjagi4g1v0405600 lotjagi6g1v0208500

Phytohormone action > signalling peptides > NCRP (non-cysteine-rich-peptide) category > GLV/RGF/CLEL-peptide activity > RGF-peptide receptor (RGFR) (6):
- lotjagi1g1v0583300
- lotjagi2g1v0292300
- lotjagi6g1v0139400
- lotjagi5g1v0286300
- lotjagi4g1v0230900
- lotjagi1g1v0275900
